MapMan bin: protein > degradation > AAA type
Species: Eucalyptus grandis
Database: MapMan bin assignment (MapMan 3, Phytozome 201)
Identifier: 29.5.9
Parent bin: protein > degradation

Genes assigned to this bin (82):
LOC104420667, EUGRSUZ_L00794, EUGRSUZ_E03103, LOC104419332, LOC104428860, EUGRSUZ_L00798, LOC104433271, LOC104437381, LOC104422717, EUGRSUZ_J02377, EUGRSUZ_J02365, XM_030626469.1, EUGRSUZ_J02147, LOC104437379, EUGRSUZ_L01951, LOC120294960, LOC104425083, LOC104422718, XM_030628799.1, LOC104425393, EUGRSUZ_J02366, LOC104437375, LOC104415090, LOC104437378, LOC104448493,
LOC104456816, LOC104422716, LOC104422719, EUGRSUZ_L03241, XM_030625584.1, EUGRSUZ_C02303, EUGRSUZ_E03296, XM_030635360.1, LOC104422566, EUGRSUZ_J02148, LOC104422720, LOC104445275, LOC104425084, EUGRSUZ_E03102, LOC104424536, EUGRSUZ_C02466, EUGRSUZ_L03199, LOC104414371, LOC104415887, LOC104422567, LOC104419333, LOC104423883, EUGRSUZ_K02902, LOC104439690, LOC104419706,
LOC104437515, LOC104426170, LOC104419335, EUGRSUZ_J02360, LOC104422722, LOC104437377, LOC104423956, LOC104430047, LOC104437374, LOC104419707, XM_030632797.1, XM_030644685.1, EUGRSUZ_C02302, EUGRSUZ_E03297, EUGRSUZ_C02323, EUGRSUZ_C02324, LOC104444671, LOC104442229, LOC104456788, LOC104419331, EUGRSUZ_C02292, LOC104423958, LOC104422715, LOC104417839, EUGRSUZ_J02367,
EUGRSUZ_L03571, LOC104420545, LOC104428865, LOC104419336, EUGRSUZ_L00792, EUGRSUZ_L00790, LOC104421293
